S-adenosyl-L-methionine biosynthesis in Brettanomyces bruxellensis

Class: Amino-acid biosynthesis. Proteins placed by automatic annotation (unreviewed entries).

Sub-pathway: S-adenosyl-L-methionine from L-methionine
Step 1 of 1: methionine adenosyltransferase (EC 2.5.1.6). Genes: SAM1 (DEBR0S4_06370G, A0A7D9CYL0)
  L-methionine + ATP + H2O = S-adenosyl-L-methionine + phosphate + diphosphate [RHEA:21080]
